IMP biosynthesis via de novo pathway in Streptomyces oceani

Class: Purine metabolism. Proteins placed by automatic annotation (unreviewed entries).

Sub-pathway: IMP from 5-formamido-1-(5-phospho-D-ribosyl)imidazole-4-carboxamide
Step 1 of 1: IMP cyclohydrolase (EC 3.5.4.10); phosphoribosylaminoimidazolecarboxamide formyltransferase (EC 2.1.2.3). Genes: purH (AN216_10895, A0A1E7KI89)
  IMP + H2O = 5-formamido-1-(5-phospho-D-ribosyl)imidazole-4-carboxamide [RHEA:18445]
  (6R)-10-formyltetrahydrofolate + 5-amino-1-(5-phospho-beta-D-ribosyl)imidazole-4-carboxamide = 5-formamido-1-(5-phospho-D-ribosyl)imidazole-4-carboxamide + (6S)-5,6,7,8-tetrahydrofolate [RHEA:22192]

Sub-pathway: N(1)-(5-phospho-D-ribosyl)glycinamide from 5-phospho-alpha-D-ribose 1-diphosphate
Step 1 of 2: amidophosphoribosyltransferase (EC 2.4.2.14). Genes: purF (AN216_21190, A0A1E7JXG6)
  5-phospho-beta-D-ribosylamine + L-glutamate + diphosphate = 5-phospho-alpha-D-ribose 1-diphosphate + L-glutamine + H2O [RHEA:14905]
Step 2 of 2: phosphoribosylamine--glycine ligase (EC 6.3.4.13). Genes: purD (AN216_21145, A0A1E7JXC5)
  5-phospho-beta-D-ribosylamine + glycine + ATP = N(1)-(5-phospho-beta-D-ribosyl)glycinamide + ADP + phosphate + H(+) [RHEA:17453]

Sub-pathway: N(2)-formyl-N(1)-(5-phospho-D-ribosyl)glycinamide from N(1)-(5-phospho-D-ribosyl)glycinamide (10-formyl THF route)
Step 1 of 1: phosphoribosylglycinamide formyltransferase 1 (EC 2.1.2.2). Genes: purN (AN216_10890, A0A1E7KI36)
  N(1)-(5-phospho-beta-D-ribosyl)glycinamide + (6R)-10-formyltetrahydrofolate = N(2)-formyl-N(1)-(5-phospho-beta-D-ribosyl)glycinamide + (6S)-5,6,7,8-tetrahydrofolate + H(+) [RHEA:15053]

Sub-pathway: 5-amino-1-(5-phospho-D-ribosyl)imidazole from N(2)-formyl-N(1)-(5-phospho-D-ribosyl)glycinamide
Step 1 of 2: phosphoribosylformylglycinamidine synthase (EC 6.3.5.3). Genes: purL (AN216_21210, A0A1E7JXC9), purS (AN216_21220, A0A1E7JXD4)
  N(2)-formyl-N(1)-(5-phospho-beta-D-ribosyl)glycinamide + L-glutamine + ATP + H2O = 2-formamido-N(1)-(5-O-phospho-beta-D-ribosyl)acetamidine + L-glutamate + ADP + phosphate + H(+) [RHEA:17129]
Step 1 of 2: phosphoribosylformylglycinamidine synthase (EC 6.3.5.3); glutaminase (EC 3.5.1.2). Genes: purQ (AN216_21215, A0A1E7JXB1)
  N(2)-formyl-N(1)-(5-phospho-beta-D-ribosyl)glycinamide + L-glutamine + ATP + H2O = 2-formamido-N(1)-(5-O-phospho-beta-D-ribosyl)acetamidine + L-glutamate + ADP + phosphate + H(+) [RHEA:17129]
  L-glutamine + H2O = L-glutamate + NH4(+) [RHEA:15889]
Step 2 of 2: phosphoribosylformylglycinamidine cyclo-ligase (EC 6.3.3.1). Genes: purM (AN216_21185, A0A1E7JXB8)
  2-formamido-N(1)-(5-O-phospho-beta-D-ribosyl)acetamidine + ATP = 5-amino-1-(5-phospho-beta-D-ribosyl)imidazole + ADP + phosphate + H(+) [RHEA:23032]

Sub-pathway: 5-amino-1-(5-phospho-D-ribosyl)imidazole-4-carboxylate from 5-amino-1-(5-phospho-D-ribosyl)imidazole (N5-CAIR route)
Step 1 of 2: 5-(carboxyamino)imidazole ribonucleotide synthase (EC 6.3.4.18). Genes: purK (AN216_02990, A0A1E7KNG2)
  5-amino-1-(5-phospho-beta-D-ribosyl)imidazole + hydrogencarbonate + ATP = 5-carboxyamino-1-(5-phospho-D-ribosyl)imidazole + ADP + phosphate + 2 H(+) [RHEA:19317]
Step 2 of 2: 5-(carboxyamino)imidazole ribonucleotide mutase (EC 5.4.99.18). Genes: purE (AN216_02995, A0A1E7KNJ3)
  5-carboxyamino-1-(5-phospho-D-ribosyl)imidazole + H(+) = 5-amino-1-(5-phospho-D-ribosyl)imidazole-4-carboxylate [RHEA:13193]

Sub-pathway: 5-amino-1-(5-phospho-D-ribosyl)imidazole-4-carboxamide from 5-amino-1-(5-phospho-D-ribosyl)imidazole-4-carboxylate
Step 1 of 2: phosphoribosylaminoimidazolesuccinocarboxamide synthase (EC 6.3.2.6). Genes: purC (AN216_20845, A0A1E7JXD9)
  5-amino-1-(5-phospho-D-ribosyl)imidazole-4-carboxylate + L-aspartate + ATP = (2S)-2-[5-amino-1-(5-phospho-beta-D-ribosyl)imidazole-4-carboxamido]succinate + ADP + phosphate + 2 H(+) [RHEA:22628]
Step 2 of 2: adenylosuccinate lyase (EC 4.3.2.2). Genes: AN216_25720 (A0A1E7JMJ6)
  (2S)-2-[5-amino-1-(5-phospho-beta-D-ribosyl)imidazole-4-carboxamido]succinate = 5-amino-1-(5-phospho-beta-D-ribosyl)imidazole-4-carboxamide + fumarate [RHEA:23920]
  N(6)-(1,2-dicarboxyethyl)-AMP = fumarate + AMP [RHEA:16853]

Sub-pathway: formate from 10-formyl-5,6,7,8-tetrahydrofolate
Step 1 of 1: formyltetrahydrofolate deformylase (EC 3.5.1.10). Genes: purU (AN216_04355, A0A1E7KMI2)
  (6R)-10-formyltetrahydrofolate + H2O = (6S)-5,6,7,8-tetrahydrofolate + formate + H(+) [RHEA:19833]
